A KEGG organism pathway
Organism: Bifidobacterium pullorum subsp. gallinarum (Prokaryotes > Bacteria > Actinomycetota > Bifidobacterium)
Derived from the reference map by orthology, which does not show that the pathway is active here.

Reactions:
* L-Serine => O-Acetyl-L-serine. L-Serine + Acetyl-CoA <=> O-Acetyl-L-serine + CoA (R00586, EC 2.3.1.30). Catalysed by serine O-acetyltransferase: ESN35_02010.
* L-Homoserine => O-Succinyl-L-homoserine. Succinyl-CoA + L-Homoserine <=> CoA + O-Succinyl-L-homoserine (R01777, EC 2.3.1.46). Catalysed by homoserine O-succinyltransferase/O-acetyltransferase: ESN35_01705.

Other genes on the map:
* ESN35_04295: transporter substrate-binding domain-containing protein [K15553]
* ESN35_04300: ABC transporter permease [K15554]
* ESN35_04290: ABC transporter ATP-binding protein [K15555; EC 7.6.2.14]

This pathway is Sulfur metabolism - Bifidobacterium pullorum subsp. gallinarum.
KEGG pathway bgx00920
Class: Metabolism > Energy metabolism

Sulfur is an essential element for life and the metabolism of organic sulfur compounds plays an important role in the global sulfur cycle. Sulfur occurs in various oxidation states ranging from +6 in sulfate to -2 in sulfide (H2S). Sulfate reduction can occur in both an energy consuming assimilatory pathway and an energy producing dissimilatory pathway. The assimilatory pathway, which is found in a wide range of organisms, produces reduced sulfur compounds for the biosynthesis of S-containing amino acids and does not lead to direct excretion of sulfide. In the dissimilatory pathway, which is restricted to obligatory anaerobic bacterial and archaeal lineages, sulfate (or sulfur) is the terminal electron acceptor of the respiratory chain producing large quantities of inorganic sulfide. Both pathways start from the activation of sulfate by reaction with ATP to form adenylyl sulfate (APS). In the assimilatory pathway APS is converted to 3'-phosphoadenylyl sulfate (PAPS) and then reduced to sulfite, and sulfite is further reduced to sulfide by the assimilatory sulfite reductase. In the dissimilatory pathway APS is directly reduced to sulfite, and sulfite is further reduced to sulfide by the dissimilatory sulfite reductase. The capacity for oxidation of sulfur is quite widespread among bacteria and archaea, comprising phototrophs and chemolithoautotrophs. The SOX (sulfur-oxidation) system is a well-known sulfur oxidation pathway and is found in both photosynthetic and non-photosynthetic sulfur-oxidizing bacteria. Green sulfur bacteria and purple sulfur bacteria carry out anoxygenic photosynthesis with reduced sulfur compounds such as sulfide and elemental sulfur, as well as thiosulfate (in some species with the SOX system), as the electron donor for photoautotrophic growth. In some chemolithoautotrophic sulfur oxidizers (such as Thiobacillus denitrificans), it has been suggested that dissimilatory sulfur reduction enzymes operate in the reverse direction, forming a sulfur oxidation pathway from sulfite to APS and then to sulfate.
